Organism: Roseospira navarrensis. Proteins placed by automatic annotation (unreviewed entries).

Member: glycerol-3-phosphate dehydrogenase [NAD(P)(+)] (EC 1.1.1.94); glycerol-3-phosphate dehydrogenase (NAD(+)) (EC 1.1.1.8). Genes: gpsA (GHC57_06105, A0A7X1ZCL2)
  sn-glycerol 3-phosphate + NAD(+) = dihydroxyacetone phosphate + NADH + H(+) [RHEA:11092]
  sn-glycerol 3-phosphate + NADP(+) = dihydroxyacetone phosphate + NADPH + H(+) [RHEA:11096]

Pathway: glycerophospholipid metabolism (membrane lipid metabolism) in Roseospira navarrensis.
